EMBL GEMs Comamonas badia DSM 17552: Nitrogen metabolism
Organism: Comamonas badia DSM 17552
5 reactions and 3 genes.
The model file names no subsystems; reactions are grouped by the subsystem or pathway that their identifiers have in BiGG, VMH, KEGG or MetaCyc, so a group may be only a fragment of its pathway.

- Allantoin + H2O -> Allantoate + H+ in the cytosol. Allantoinase (EC 3.5.2.5), encoded by WP_024540022.1.
- CO2 + 5,10-Methylenetetrahydrofolate + NADH + Ammonium -> Glycine + NAD+ + 5,6,7,8-Tetrahydrofolate in the cytosol. GLYCL 2 (EC 2.1.2.10), encoded by WP_034343859.1.
- CO2 + H2O <-> Carbonic acid in the cytosol. Carboxylic acid dissociation, encoded by WP_084301179.1.
- 4 H+ [cytosol] + Nitrate [cytosol] + 2 Ferrocytochrome C [cytosol] -> H2O [cytosol] + Nitrite [cytosol] + 2 H+ [periplasm] + 2 Ferricytochrome c [cytosol]. Nitrate reductase (Cytochrome c) periplasmic, no gene assigned.
- 2 H+ + H2O + (-)-Ureidoglycolate -> CO2 + Glyoxylate + 2 Ammonium in the cytosol. Ureidoglycolate hydrolase (EC 3.5.3.19), no gene assigned.